Methionine biosynthesis in Alkaliphilus metalliredigens QYMF

Genome GCF_000016985.1 (Clostridia); 7 of 10 orthologous groups present.

- ThrA, Homoserine dehydrogenase (COG0460; EC 1.1.1.3): AMET_RS02850 (WP_041720278.1, 429 aa)
- MetA, Homoserine O-succinyltransferase (COG1897; EC 2.3.1.46): AMET_RS18225 (WP_041721041.1, 314 aa)
- MetC, Cystathionine gamma-synthase (COG0626; EC 2.5.1.48): AMET_RS18215 (WP_012064786.1, 380 aa), AMET_RS18220 (WP_012064787.1, 385 aa)
- MET17, O-acetylhomoserine sulfhydrylase (COG2873; EC 2.5.1.49): AMET_RS00365 (WP_011971209.1, 411 aa), AMET_RS16585 (WP_012064467.1, 425 aa)
- MetH1, Methionine synthase I (cobalamin-dependent), methyltransferase domain (COG0646; EC 2.1.1.13): AMET_RS16570 (WP_049765354.1, 779 aa)
- MetH2, Methionine synthase I, cobalamin-binding domain (COG1410; EC 2.1.1.13): AMET_RS10010 (WP_012063169.1, 261 aa), AMET_RS10300 (WP_012063225.1, 274 aa), AMET_RS10330 (WP_012063232.1, 269 aa), AMET_RS16570 (WP_049765354.1, 779 aa)
- MetK, S-adenosylmethionine synthetase (COG0192; EC 2.5.1.6): AMET_RS03560 (WP_012061984.1, 394 aa), AMET_RS19825 (WP_041721149.1, 398 aa)
Not found in this genome: MET2 (COG2021), MetE (COG0620), MetK2 (COG1812)
